CDP-diacylglycerol degradation in Gibbsiella quercinecans

Class: Phospholipid metabolism. Proteins placed by automatic annotation (unreviewed entries).

Sub-pathway: phosphatidate from CDP-diacylglycerol
Step 1 of 1: CDP-diacylglycerol diphosphatase (EC 3.6.1.26). Genes: cdh (AWC35_12390, A0A250B283)
  a CDP-1,2-diacyl-sn-glycerol + H2O = a 1,2-diacyl-sn-glycero-3-phosphate + CMP + 2 H(+) [RHEA:15221]
